Fatty acid biosynthesis in Collimonas fungivorans (strain Ter331)
Subsystem of Path2Models BMID000000142025, a genome-scale metabolic model of Collimonas fungivorans (strain Ter331). It holds 45 reactions and 27 genes.
The model assigns no subsystems; reactions are grouped by the KEGG pathway of their KEGG reaction, so a group may be only a fragment of its pathway. Arrows are two-way because the pipeline did not curate directions.

1. R07765, EC 1.3.1.93
   H(+) + NADH(2-) + (2E)-Octadecenoyl-[acp] <-> Octadecanoyl-[acyl-carrier protein] + NAD(+)  (intracellular)
   Genes: CFU_1463

2. Acyl-[acyl-carrier-protein],hydrogen-donor:oxygen oxidoreductase, EC 1.14.19.2
   Oleoyl-[acyl-carrier protein] + 2 H2O + an oxidized electron acceptor <-> Octadecanoyl-[acyl-carrier protein] + AH2 + dioxygen  (intracellular)
   Genes: CFU_1082 or CFU_1083 or CFU_1231

3. Hexadecanoyl-[acyl-carrier protein]:malonyl-CoA C-acyltransferase(decarboxylating, oxoacyl- and enoyl-reducing), EC 1.3.1.9, 2.3.1.86
   H(+) + NADH(2-) + trans-Hexadec-2-enoyl-[acp] <-> NAD(+) + palmitoyl-[acyl-carrier protein]  (intracellular)
   Genes: CFU_1463

4. R07762, EC 2.3.1.179, 2.3.1.199, 2.3.1.41
   CO(2) + 3-Oxostearoyl-[acp] + holo-[acyl-carrier protein] <-> carboxyacetyl-[acyl-carrier protein] + palmitoyl-[acyl-carrier protein]  (intracellular)
   Genes: CFU_1089 or CFU_1902 or CFU_2879 or CFU_1900

5. Hexadecanoyl-[acyl-carrier protein:malonyl-CoA C-acyltransferase(decarboxylating, oxoacyl- and enoyl-reducing and thioester-hydrolysing), EC 1.3.1.10, 2.3.1.85
   H(+) + trans-Hexadec-2-enoyl-[acp] + NADPH <-> NADP(+) + palmitoyl-[acyl-carrier protein]  (intracellular)
   Genes: CFU_1463

6. R07763, EC 1.1.1.100
   H(+) + 3-Oxostearoyl-[acp] + NADPH <-> 3-Hydroxyoctadecanoyl-[acp] + NADP(+)  (intracellular)
   Genes: CFU_0106 or CFU_0364 or CFU_1903 or CFU_2101 or CFU_2216 or CFU_2881 or CFU_3459

7. R07764, EC 4.2.1.134
   H2O + (2E)-Octadecenoyl-[acp] <-> 3-Hydroxyoctadecanoyl-[acp]  (intracellular)
   Genes: CFU_1342

8. (3R)-3-Hydroxypalmitoyl-[acyl-carrier-protein]:NADP+ oxidoreductase, EC 1.1.1.100, 2.3.1.85, 2.3.1.86
   H(+) + 3-oxopalmitoyl-[acyl-carrier protein] + NADPH <-> (3R)-3-Hydroxypalmitoyl-[acyl-carrier protein] + NADP(+)  (intracellular)
   Genes: CFU_0106 or CFU_0364 or CFU_1903 or CFU_2101 or CFU_2216 or CFU_2881 or CFU_3459

9. (3R)-3-Hydroxypalmitoyl-[acyl-carrier-protein] hydro-lyase, EC 2.3.1.85, 2.3.1.86, 4.2.1.59, 4.2.1.61
   H2O + trans-Hexadec-2-enoyl-[acp] <-> (3R)-3-Hydroxypalmitoyl-[acyl-carrier protein]  (intracellular)
   Genes: CFU_1342

10. (3R)-3-Hydroxytetradecanoyl-[acyl-carrier-protein]:NADP+ oxidoreductase, EC 1.1.1.100, 2.3.1.85, 2.3.1.86
   H(+) + 3-Oxotetradecanoyl-[acp] + NADPH <-> (3R)-3-Hydroxytetradecanoyl-[acyl-carrier protein] + NADP(+)  (intracellular)
   Genes: CFU_0106 or CFU_0364 or CFU_1903 or CFU_2101 or CFU_2216 or CFU_2881 or CFU_3459

11. (3R)-3-Hydroxypalmitoyl-[acyl-carrier-protein] hydro-lyase, EC 2.3.1.85, 2.3.1.86, 4.2.1.59, 4.2.1.61
   H2O + trans-Tetradec-2-enoyl-[acp] <-> (3R)-3-Hydroxytetradecanoyl-[acyl-carrier protein]  (intracellular)
   Genes: CFU_1342

12. (3R)-3-Hydroxydodecanoyl-[acyl-carrier-protein]:NADP+ oxidoreductase, EC 1.1.1.100, 2.3.1.85, 2.3.1.86
   H(+) + 3-Oxododecanoyl-[acp] + NADPH <-> (R)-3-Hydroxydodecanoyl-[acp] + NADP(+)  (intracellular)
   Genes: CFU_0106 or CFU_0364 or CFU_1903 or CFU_2101 or CFU_2216 or CFU_2881 or CFU_3459

13. (3R)-3-Hydroxybutanoyl-[acyl-carrier-protein] hydro-lyase, EC 2.3.1.85, 2.3.1.86, 4.2.1.58, 4.2.1.59, 4.2.1.60, 4.2.1.61
   H2O + trans-Dodec-2-enoyl-[acp] <-> (R)-3-Hydroxydodecanoyl-[acp]  (intracellular)
   Genes: CFU_1342

14. (3R)-3-Hydroxydecanoyl-[acyl-carrier-protein]:NADP+ oxidoreductase, EC 1.1.1.100, 2.3.1.85, 2.3.1.86
   H(+) + 3-Oxodecanoyl-[acp] + NADPH <-> (3R)-3-Hydroxydecanoyl-[acyl-carrier protein] + NADP(+)  (intracellular)
   Genes: CFU_0106 or CFU_0364 or CFU_1903 or CFU_2101 or CFU_2216 or CFU_2881 or CFU_3459

15. (3R)-3-Hydroxybutanoyl-[acyl-carrier-protein] hydro-lyase, EC 2.3.1.85, 2.3.1.86, 4.2.1.58, 4.2.1.59, 4.2.1.60, 4.2.1.61
   H2O + trans-Dec-2-enoyl-[acp] <-> (3R)-3-Hydroxydecanoyl-[acyl-carrier protein]  (intracellular)
   Genes: CFU_1342

16. (3R)-3-Hydroxyoctanoyl-[acyl-carrier-protein]:NADP+ oxidoreductase, EC 1.1.1.100, 2.3.1.85, 2.3.1.86
   H(+) + 3-Oxooctanoyl-[acp] + NADPH <-> (3R)-3-Hydroxyoctanoyl-[acyl-carrier protein] + NADP(+)  (intracellular)
   Genes: CFU_0106 or CFU_0364 or CFU_1903 or CFU_2101 or CFU_2216 or CFU_2881 or CFU_3459

17. (3R)-3-Hydroxybutanoyl-[acyl-carrier-protein] hydro-lyase, EC 2.3.1.85, 2.3.1.86, 4.2.1.58, 4.2.1.59, 4.2.1.61
   H2O + trans-Oct-2-enoyl-[acp] <-> (3R)-3-Hydroxyoctanoyl-[acyl-carrier protein]  (intracellular)
   Genes: CFU_1342

18. (3R)-3-Hydroxyhexanoyl-[acyl-carrier-protein]:NADP+ oxidoreductase, EC 1.1.1.100, 2.3.1.85, 2.3.1.86
   H(+) + 3-Oxohexanoyl-[acp] + NADPH <-> (R)-3-Hydroxyhexanoyl-[acp] + NADP(+)  (intracellular)
   Genes: CFU_0106 or CFU_0364 or CFU_1903 or CFU_2101 or CFU_2216 or CFU_2881 or CFU_3459

19. (3R)-3-Hydroxybutanoyl-[acyl-carrier-protein] hydro-lyase, EC 2.3.1.85, 2.3.1.86, 4.2.1.58, 4.2.1.59
   H2O + trans-Hex-2-enoyl-[acp] <-> (R)-3-Hydroxyhexanoyl-[acp]  (intracellular)
   Genes: CFU_1342

20. (3R)-3-Hydroxybutanoyl-[acyl-carrier protein]:NADP+ oxidoreductase, EC 1.1.1.100, 2.3.1.85, 2.3.1.86
   H(+) + acetoacetyl-[acyl-carrier protein] + NADPH <-> NADP(+) + (3R)-3-Hydroxybutanoyl-[acyl-carrier protein]  (intracellular)
   Genes: CFU_0106 or CFU_0364 or CFU_1903 or CFU_2101 or CFU_2216 or CFU_2881 or CFU_3459

21. (3R)-3-Hydroxybutanoyl-[acyl-carrier-protein] hydro-lyase, EC 4.2.1.58, 4.2.1.59
   H2O + But-2-enoyl-[acyl-carrier protein] <-> (3R)-3-Hydroxybutanoyl-[acyl-carrier protein]  (intracellular)
   Genes: CFU_1342

22. Tetradecanoyl-[acyl-carrier protein]:malonyl-CoA C-acyltransferase(decarboxylating, oxoacyl- and enoyl-reducing and thioester-hydrolysing), EC 1.3.1.10, 2.3.1.85
   H(+) + trans-Tetradec-2-enoyl-[acp] + NADPH <-> NADP(+) + myristoyl-[acyl-carrier protein]  (intracellular)
   Genes: CFU_1463

23. Tetradecanoyl-[acyl-carrier protein]:malonyl-[acyl-carrier-protein] C-acyltransferase (decarboxylating), EC 2.3.1.179, 2.3.1.180, 2.3.1.41, 2.3.1.85, 2.3.1.86
   CO(2) + 3-oxopalmitoyl-[acyl-carrier protein] + holo-[acyl-carrier protein] <-> carboxyacetyl-[acyl-carrier protein] + myristoyl-[acyl-carrier protein]  (intracellular)
   Genes: CFU_1089 or CFU_1902 or CFU_2879 or CFU_1900

24. Acyl-[acyl-carrier-protein]:malonyl-[acyl-carrier-protein] C-acyltransferase (decarboxylating), EC 2.3.1.179, 2.3.1.180, 2.3.1.41, 2.3.1.85, 2.3.1.86
   acetyl-[acyl-carrier protein] + carboxyacetyl-[acyl-carrier protein] <-> acetoacetyl-[acyl-carrier protein] + CO(2) + holo-[acyl-carrier protein]  (intracellular)
   Genes: CFU_1700 or CFU_2883 or CFU_1900 or CFU_1089 or CFU_1902 or CFU_2879

25. acetyl-CoA:[acyl-carrier-protein] S-acetyltransferase, EC 2.3.1.179, 2.3.1.180, 2.3.1.38, 2.3.1.41, 2.3.1.85, 2.3.1.86
   CoA + acetyl-[acyl-carrier protein] <-> acetyl-CoA(4-) + holo-[acyl-carrier protein]  (intracellular)
   Genes: CFU_1700 or CFU_2883

26. dodecanoyl-[acyl-carrier-protein]:malonyl-[acyl-carrier-protein] C-acyltransferase (decarboxylating), EC 2.3.1.179, 2.3.1.180, 2.3.1.41, 2.3.1.85, 2.3.1.86
   CO(2) + 3-Oxotetradecanoyl-[acp] + holo-[acyl-carrier protein] <-> carboxyacetyl-[acyl-carrier protein] + a dodecanoyl-[acp]  (intracellular)
   Genes: CFU_1089 or CFU_1902 or CFU_2879 or CFU_1900

27. Dodecanoyl-[acyl-carrier protein]:malonyl-CoA C-acyltransferase(decarboxylating, oxoacyl- and enoyl-reducing), EC 1.3.1.9, 2.3.1.86
   H(+) + NADH(2-) + trans-Dodec-2-enoyl-[acp] <-> a dodecanoyl-[acp] + NAD(+)  (intracellular)
   Genes: CFU_1463

28. Dodecanoyl-[acyl-carrier protein]: malonyl-CoA C-acyltransferase(decarboxylating, oxoacyl- and enoyl-reducing and thioester-hydrolysing), EC 1.3.1.10, 2.3.1.85
   H(+) + trans-Dodec-2-enoyl-[acp] + NADPH <-> NADP(+) + a dodecanoyl-[acp]  (intracellular)
   Genes: CFU_1463

29. Dodecanoyl-[acyl-carrier-protein] hydrolase, EC 3.1.2.14, 3.1.2.21
   H2O + a dodecanoyl-[acp] <-> H(+) + laurate + holo-[acyl-carrier protein]  (intracellular)

30. Decanoyl-[acyl-carrier protein]:malonyl-[acyl-carrier-protein] C-acyltransferase (decarboxylating), EC 2.3.1.179, 2.3.1.180, 2.3.1.41, 2.3.1.85, 2.3.1.86
   CO(2) + 3-Oxododecanoyl-[acp] + holo-[acyl-carrier protein] <-> decanoyl-[acyl-carrier protein] + carboxyacetyl-[acyl-carrier protein]  (intracellular)
   Genes: CFU_1089 or CFU_1902 or CFU_2879 or CFU_1900

31. Decanoyl-[acyl-carrier protein]:malonyl-CoA C-acyltransferase(decarboxylating, oxoacyl- and enoyl-reducing), EC 1.3.1.9, 2.3.1.86
   H(+) + NADH(2-) + trans-Dec-2-enoyl-[acp] <-> decanoyl-[acyl-carrier protein] + NAD(+)  (intracellular)
   Genes: CFU_1463

32. Decanoyl-[acyl-carrier protein]:malonyl-CoA C-acyltransferase(decarboxylating, oxoacyl- and enoyl-reducing and thioester-hydrolysing), EC 1.3.1.10, 2.3.1.85
   H(+) + trans-Dec-2-enoyl-[acp] + NADPH <-> decanoyl-[acyl-carrier protein] + NADP(+)  (intracellular)
   Genes: CFU_1463

33. Octanoyl-[acyl-carrier protein]:malonyl-CoA C-acyltransferase(decarboxylating, oxoacyl- and enoyl-reducing and thioester-hydrolysing), EC 1.3.1.10, 2.3.1.85
   H(+) + trans-Oct-2-enoyl-[acp] + NADPH <-> NADP(+) + octanoyl-[acyl-carrier protein]  (intracellular)
   Genes: CFU_1463

34. Hexanoyl-[acyl-carrier protein]:oxoacyl- and enoyl-reducing and thioester-hydrolysing), EC 1.3.1.10, 2.3.1.85
   H(+) + trans-Hex-2-enoyl-[acp] + NADPH <-> Hexanoyl-[acp] + NADP(+)  (intracellular)
   Genes: CFU_1463

35. hexanoyl-[acyl-carrier protein]:malonyl-[acyl-carrier-protein] C-acyltransferase (decarboxylating), EC 2.3.1.179, 2.3.1.180, 2.3.1.41, 2.3.1.85, 2.3.1.86
   CO(2) + 3-Oxooctanoyl-[acp] + holo-[acyl-carrier protein] <-> carboxyacetyl-[acyl-carrier protein] + Hexanoyl-[acp]  (intracellular)
   Genes: CFU_1089 or CFU_1902 or CFU_2879 or CFU_1900

36. Hexanoyl-[acyl-carrier protein]:malonyl-CoA C-acyltransferase(decarboxylating, oxoacyl- and enoyl-reducing), EC 1.3.1.9, 2.3.1.86
   H(+) + NADH(2-) + trans-Hex-2-enoyl-[acp] <-> Hexanoyl-[acp] + NAD(+)  (intracellular)
   Genes: CFU_1463

37. Tetradecanoyl-[acyl-carrier protein]:malonyl-CoA C-acyltransferase(decarboxylating, oxoacyl- and enoyl-reducing), EC 1.3.1.9, 2.3.1.86
   H(+) + NADH(2-) + trans-Tetradec-2-enoyl-[acp] <-> myristoyl-[acyl-carrier protein] + NAD(+)  (intracellular)
   Genes: CFU_1463

38. Octanoyl-[acyl-carrier protein]:malonyl-CoA C-acyltransferase(decarboxylating, oxoacyl- and enoyl-reducing), EC 1.3.1.9, 2.3.1.86
   H(+) + NADH(2-) + trans-Oct-2-enoyl-[acp] <-> NAD(+) + octanoyl-[acyl-carrier protein]  (intracellular)
   Genes: CFU_1463

39. Butyryl-[acyl-carrier protein]:malonyl-CoA C-acyltransferase(decarboxylating, oxoacyl- and enoyl-reducing), EC 1.3.1.9, 2.3.1.86
   H(+) + NADH(2-) + But-2-enoyl-[acyl-carrier protein] <-> Butyryl-[acp] + NAD(+)  (intracellular)
   Genes: CFU_1463

40. butyryl-[acyl-carrier protein]:malonyl-[acyl-carrier-protein] C-acyltransferase (decarboxylating), EC 2.3.1.179, 2.3.1.180, 2.3.1.41, 2.3.1.85, 2.3.1.86
   CO(2) + 3-Oxohexanoyl-[acp] + holo-[acyl-carrier protein] <-> carboxyacetyl-[acyl-carrier protein] + Butyryl-[acp]  (intracellular)
   Genes: CFU_1089 or CFU_1902 or CFU_2879 or CFU_1900

41. Butyryl-[acyl-carrier protein]:malonyl-CoA C-acyltransferase(decarboxylating, oxoacyl- and enoyl-reducing and thioester-hydrolysing), EC 1.3.1.10
   H(+) + But-2-enoyl-[acyl-carrier protein] + NADPH <-> Butyryl-[acp] + NADP(+)  (intracellular)
   Genes: CFU_1463

42. Octanoyl-[acyl-carrier protein]:malonyl-[acyl-carrier-protein] C-acyltransferase (decarboxylating), EC 2.3.1.179, 2.3.1.180, 2.3.1.41, 2.3.1.85, 2.3.1.86
   CO(2) + 3-Oxodecanoyl-[acp] + holo-[acyl-carrier protein] <-> carboxyacetyl-[acyl-carrier protein] + octanoyl-[acyl-carrier protein]  (intracellular)
   Genes: CFU_1089 or CFU_1902 or CFU_2879 or CFU_1900

43. Malonyl-CoA:[acyl-carrier-protein] S-malonyltransferase, EC 2.3.1.0, 2.3.1.39, 2.3.1.85, 2.3.1.86
   CoA + carboxyacetyl-[acyl-carrier protein] <-> malonyl-CoA(5-) + holo-[acyl-carrier protein]  (intracellular)
   Genes: CFU_1715 or CFU_2882

44. Acetyl-CoA:carbon-dioxide ligase (ADP-forming), EC 6.4.1.2
   H(+) + malonyl-CoA(5-) + ADP + phosphate <-> acetyl-CoA(4-) + ATP + bicarbonate  (intracellular)
   Genes: CFU_0777 or CFU_0778 or CFU_1875 or CFU_2338

45. Palmitate:CoA ligase (AMP-forming), EC 6.2.1.12, 6.2.1.3
   diphosphate(3-) + AMP + palmitoyl-CoA <-> palmitate + CoA + ATP  (intracellular)
   Genes: CFU_2562 or CFU_3992 or MetaCyc_GJNH_1904_MONOMER